Organism: Mus musculus (translated from human by orthology)
Evidence: text mining, prediction, high-throughput screens or automatic expansion of pathway diagrams; not curated as such by hand

Text-mined or predicted regulation:
Transcription factors without a cited paper, each regulates transcription of [this gene product]: E2f1, Egr1 [PAZAR, DoRothEA confidence D]

Target: Rhox3h
Identifier: L7MU37